Mycetocola tolaasinivorans CM-05

Carbohydrate-active enzymes of this genome, by CAZy family (locus or protein name [GenBank protein]).
Taxonomy ID: 76635
Lineage: cellular organisms; Bacteria; Bacillati; Actinomycetota; Actinomycetes; Micrococcales; Microbacteriaceae; Mycetocola
Glycoside Hydrolases (GH) in 27 proteins; GlycosylTransferases (GT) in 30 proteins; Polysaccharide Lyases (PL) in 2 proteins; Carbohydrate Esterases (CE) in 4 proteins; Carbohydrate-Binding Modules (CBM) in 4 proteins

GH1
  MTOCM05_05880 [BFZ69387.1]
  MTOCM05_16050 [BFZ70404.1]
  MTOCM05_17700 [BFZ70569.1]
GH2
  MTOCM05_16580 [BFZ70457.1]
GH3
  MTOCM05_00720 [BFZ68871.1]
  MTOCM05_25580 [BFZ71357.1]
  MTOCM05_25730 [BFZ71372.1]
  MTOCM05_08280 [BFZ69627.1]
  MTOCM05_10950 [BFZ69894.1]
  MTOCM05_18420 [BFZ70641.1]
GH4
  MTOCM05_11470 [BFZ69946.1]
GH13
  MTOCM05_09060 (MalL) [BFZ69705.1]
  MTOCM05_27620 [BFZ71561.1]
  MTOCM05_13680 (TreS) [BFZ70167.1]
  MTOCM05_22340 [BFZ71033.1]
GH20
  MTOCM05_27200 [BFZ71519.1]
  MTOCM05_11010 [BFZ69900.1]
GH27
  MTOCM05_05950 [BFZ69394.1]
GH27+CBM35
  MTOCM05_05960 [BFZ69395.1]
GH36
  MTOCM05_05900 [BFZ69389.1]
  MTOCM05_08220 [BFZ69621.1]
GH39
  MTOCM05_16420 [BFZ70441.1]
GH55
  MTOCM05_16030 [BFZ70402.1]
GH106
  MTOCM05_31710 [BFZ71970.1]
GH130
  MTOCM05_25250 [BFZ71324.1]
GT2
  MTOCM05_05670 (fragment) [BFZ69366.1]
  MTOCM05_00640 [BFZ68863.1]
  MTOCM05_05610 [BFZ69360.1]
  MTOCM05_12660 [BFZ70065.1]
  MTOCM05_05500 (fragment) [BFZ69349.1]
  MTOCM05_05530 [BFZ69352.1]
  MTOCM05_09860 [BFZ69785.1]
  MTOCM05_05650 [BFZ69364.1]
  MTOCM05_21960 [BFZ70995.1]
  MTOCM05_26030 [BFZ71402.1]
GT4
  MTOCM05_26040 [BFZ71403.1]
  MTOCM05_26110 (fragment) [BFZ71410.1]
  MTOCM05_20710 [BFZ70870.1]
  MTOCM05_09850 [BFZ69784.1]
  MTOCM05_05430 [BFZ69342.1]
  MTOCM05_16720 [BFZ70471.1]
  MTOCM05_17930 [BFZ70592.1]
  MTOCM05_25020 [BFZ71301.1]
GT20
  MTOCM05_21470 [BFZ70946.1]
GT26
  MTOCM05_09940 [BFZ69793.1]
GT28
  MTOCM05_12770 (MurG) [BFZ70076.1]
GT39
  MTOCM05_24520 [BFZ71251.1]
GT51
  MTOCM05_04200 [BFZ69219.1]
GT94
  MTOCM05_26080 [BFZ71407.1]
GT119
  MTOCM05_00200 [BFZ68819.1]
  MTOCM05_29670 [BFZ71766.1]
  MTOCM05_12760 [BFZ70075.1]
GTnc
  MTOCM05_05740 [BFZ69373.1]
  MTOCM05_21940 (fragment) [BFZ70993.1]
  MTOCM05_05510 [BFZ69350.1]
PL7
  MTOCM05_27100 [BFZ71509.1]
PL42
  MTOCM05_27430 (fragment) [BFZ71542.1]
CE7
  MTOCM05_10380 [BFZ69837.1]
CE9
  MTOCM05_27000 (NagA) [BFZ71499.1]
CE14
  MTOCM05_17920 (fragment) [BFZ70591.1]
  MTOCM05_23260 (McA) [BFZ71125.1]
CBM32+CBM32+CBM32+GH16
  MTOCM05_04400 [BFZ69239.1]
CBM38+GH81+CBM32+CBM32
  MTOCM05_28250 [BFZ71624.1]